One subsystem of EMBL GEMs Hyphomonas johnsonii MHS 2, a genome-scale metabolic model of Hyphomonas johnsonii MHS 2: 4 reactions and 5 genes.
The model file names no subsystems; reactions are grouped by the subsystem or pathway that their identifiers have in BiGG, VMH, KEGG or MetaCyc, so a group may be only a fragment of its pathway.

reaction | equation | compartment | EC | gene rule | PMID
L-alanine dehydrogenase | L-Alanine + H2O + NAD+ → H+ + NADH + Ammonium + Pyruvate | cytosol | 1.4.1.1 | WP_035618490.1 | -
Carboxyspermidine dehydrogenase | L-Aspartate 4-semialdehyde + H+ + NADPH + Putrescine → H2O + NADP+ + Carboxyspermidine | cytosol | 1.5.1.43 | WP_035618798.1 | -
Carboxynorspermidine decarboxylase | H+ + Carboxyspermidine → CO2 + Spermidine | cytosol | 4.1.1.96 | WP_035618795.1 | -
Ornithine transacetylase | N2-Acetyl-L-ornithine + L-Glutamate ⇌ N-Acetyl-L-glutamate + Ornithine | cytosol | 2.3.1.35 | WP_035616662.1 or WP_035616766.1 | -

Subsystem: Amino Acid Metabolism